Porphyrin metabolism - Clavibacter capsici
KEGG pathway ccap00860
Organism: Clavibacter capsici (Prokaryotes > Bacteria > Actinomycetota > Clavibacter)
Genes are placed on KEGG's reference pathway by orthology. The organism may not use every step.
Class: Metabolism > Metabolism of cofactors and vitamins

Porphyrins are a group of chemical compounds with the backbone ring structure consisting of four linked pyrrole units. Metal complexes of porphyrins, as well as those of corrinoids with the one-carbon shorter ring structure, play important biological roles. They include iron-containing heme, magnesium-containing chlorophyll, nickel-containing coenzyme F430 and cobalt-containing cobamide (such as vitamin B12 coenzyme) as shown in this map.

Heme biosynthesis, plants and bacteria, glutamate => heme (module M00121, partly present):
(1) L-Glutamate => L-Glutamyl-tRNA(Glu). tRNA(Glu) + L-Glutamate + ATP <=> L-Glutamyl-tRNA(Glu) + Diphosphate + AMP (R05578, EC 6.1.1.17). Catalysed by glutamyl-tRNA synthetase: AES38_05120.
(2) L-Glutamyl-tRNA(Glu) => (S)-4-Amino-5-oxopentanoate. L-Glutamyl-tRNA(Glu) + NADPH + H+ <=> (S)-4-Amino-5-oxopentanoate + tRNA(Glu) + NADP+ (R04109, EC 1.2.1.70). Catalysed by glutamyl-tRNA reductase: AES38_02380.
(3) (S)-4-Amino-5-oxopentanoate => 5-Aminolevulinate. 5-Aminolevulinate <=> (S)-4-Amino-5-oxopentanoate (R02272, EC 5.4.3.8). Catalysed by glutamate-1-semialdehyde 2,1-aminomutase: AES38_02445.
(4) 5-Aminolevulinate => Porphobilinogen. 2 5-Aminolevulinate <=> Porphobilinogen + 2 H2O (R00036, EC 4.2.1.24). Catalysed by porphobilinogen synthase: AES38_02440.
(5) Porphobilinogen => Hydroxymethylbilane. 4 Porphobilinogen + H2O <=> Hydroxymethylbilane + 4 Ammonia (R00084, EC 2.5.1.61). Catalysed by hydroxymethylbilane synthase: AES38_02430.
(6) Hydroxymethylbilane => Uroporphyrinogen III. Hydroxymethylbilane <=> Uroporphyrinogen III + H2O (R03165, EC 4.2.1.75). Catalysed by uroporphyrinogen-III synthase: AES38_02435, AES38_05710.
(7) Uroporphyrinogen III => Coproporphyrinogen III. Uroporphyrinogen III <=> Coproporphyrinogen III + 4 CO2 (R03197, EC 4.1.1.37). Catalysed by uroporphyrinogen decarboxylase: AES38_02385.
(8) Coproporphyrinogen III => Protoporphyrinogen IX. Reaction R03220 or R06895. No gene is listed for this step.
(9) Protoporphyrinogen IX => Protoporphyrin. Protoporphyrinogen IX + 3 Oxygen <=> Protoporphyrin + 3 Hydrogen peroxide (R03222, EC 1.3.3.4). Catalysed by protoporphyrinogen/coproporphyrinogen III oxidase: AES38_02390.
(10) Protoporphyrin => Heme. Protoporphyrin + Fe2+ <=> Heme + 2 H+ (R00310, EC 4.98.1.1). Catalysed by protoporphyrin/coproporphyrin ferrochelatase: AES38_02425.

Heme biosynthesis, bacteria, glutamyl-tRNA => coproporphyrin III => heme (module M00926, partly present):
(1) L-Glutamyl-tRNA(Glu) => (S)-4-Amino-5-oxopentanoate. Reaction R04109 (AES38_02380), as in step 2 of module M00121.
(2) (S)-4-Amino-5-oxopentanoate => 5-Aminolevulinate. Reaction R02272 (AES38_02445), as in step 3 of module M00121.
(3) 5-Aminolevulinate => Porphobilinogen. Reaction R00036 (AES38_02440), as in step 4 of module M00121.
(4) Porphobilinogen => Hydroxymethylbilane. Reaction R00084 (AES38_02430), as in step 5 of module M00121.
(5) Hydroxymethylbilane => Uroporphyrinogen III. Reaction R03165 (AES38_02435, AES38_05710), as in step 6 of module M00121.
(6) Uroporphyrinogen III => Coproporphyrinogen III. Reaction R03197 (AES38_02385), as in step 7 of module M00121.
(7) Coproporphyrinogen III => Coproporphyrin III. Coproporphyrinogen III + 3 Oxygen <=> Coproporphyrin III + 3 Hydrogen peroxide (R04178, EC 1.3.3.15). Catalysed by protoporphyrinogen/coproporphyrinogen III oxidase: AES38_02390.
(8) Coproporphyrin III => Fe-coproporphyrin III. Fe-coproporphyrin III + 2 H+ <=> Coproporphyrin III + Fe2+ (R11329, EC 4.99.1.9). Catalysed by protoporphyrin/coproporphyrin ferrochelatase: AES38_02425.
(9) Fe-coproporphyrin III => Heme. Reaction R11522. No gene is listed for this step.

Further reactions:
Uroporphyrinogen III => Precorrin 2. 2 S-Adenosyl-L-methionine + Uroporphyrinogen III <=> 2 S-Adenosyl-L-homocysteine + Precorrin 2 (R03194, EC 2.1.1.107). Catalysed by uroporphyrin-III C-methyltransferase: AES38_05715.
Uroporphyrinogen I => Coproporphyrinogen I. Uroporphyrinogen I <=> Coproporphyrinogen I + 4 CO2 (R04972, EC 4.1.1.37). Catalysed by uroporphyrinogen decarboxylase: AES38_02385.
Heme => Heme O. Heme + H2O + trans,trans-Farnesyl diphosphate <=> Heme O + Diphosphate (R07411, EC 2.5.1.141). Catalysed by heme o synthase: AES38_08385.
Heme O => Heme A. Heme O + H2O + 2 Acceptor <=> Heme A + 2 Reduced acceptor (R07412, EC 1.17.99.9). Catalysed by heme a synthase: AES38_08380.
Heme => Biliverdin + Fe2+. Heme + 6 Reduced ferredoxin + 3 Oxygen + 6 H+ <=> Biliverdin + Fe2+ + CO + 6 Oxidized ferredoxin + 3 H2O (R11579, EC 1.14.15.20). Catalysed by heme oxygenase (biliverdin-producing, ferredoxin): AES38_02455.
